Steroid biosynthesis in Phaethon lepturus

Class: Lipid metabolism. Proteins placed by automatic annotation (unreviewed entries).

Other members. Genes: N335_07010 (A0A091TCU8)
